Ion channel transport

Organism: Mus musculus
Source: Reactome R-MMU-983712; GO: monoatomic ion transmembrane transport (GO:0034220)

Inferred computationally, by protein orthology, from the curated human pathway; names of forms and residue numbers follow that pathway's proteins.

PMID: 15071553

Part of: Transport of small molecules
Sub-pathways:
- Stimuli-sensing channels
- Ion transport by P-type ATPases

Steps:

Step 1. ATP6AP1 binds V-ATPase
Inputs: V-ATPase + Atp6ap1
Outputs: V-ATPase:ATP6AP1
Takes place in: endosome membrane
Where:
  V-ATPase = complex of ATP6V1, ATP6V0
  ATP6V1 = complex of ATP6V1G dimer, ATP6V1E, Atp6v1h, ATP6V1A trimer, Atp6v1d, ATP6V1C, Atp6v1f, ATP6V1B trimer
  ATP6V1G dimer = complex of 2 ATP6V1G
  ATP6V1G = any of Atp6v1g1, Atp6v1g2, Atp6v1g3
  ATP6V1E = any of Atp6v1e1, Atp6v1e2
  ATP6V1A trimer = complex of 3 Atp6v1a
  ATP6V1C = any of Atp6v1c1, Atp6v1c2
  ATP6V1B trimer = complex of 3 ATP6V1B
  ATP6V1B = any of Atp6v1b1, Atp6v1b2
  ATP6V0 = complex of ATP6V0A, Atp6v0b, ATP6V0C hexamer, ATP6V0D, ATP6V0E
  ATP6V0A = any of Atp6v0a1, Atp6v0a2, Atp6v0a4, TCIRG1
  ATP6V0C hexamer = complex of 6 Atp6v0c
  ATP6V0D = any of Atp6v0d1, Atp6v0d2
  ATP6V0E = any of Atp6v0e1 (Atp6v0e)(2-81), Atp6v0e2
  V-ATPase:ATP6AP1 = complex of V-ATPase, Atp6ap1
PMID: 22087256, 7929063
Leads on, in another pathway, to: Endosome acidification (in Insulin receptor recycling)

Participating genes (sub-pathways included) (168): Ano1, Ano10, Ano2, Ano3, Ano4, Ano5, Ano6, Ano7, Ano8, Ano9, Asic1, Asic2, Asic3, Asic4, Asic5, Asph, Atp10a, Atp10b, Atp10d, Atp11a, Atp11b, Atp11c, Atp12a, Atp13a1, Atp13a2, Atp13a4, Atp13a5, Atp1a1, Atp1a2, Atp1a3, Atp1a4, Atp1b1, Atp1b2, Atp1b3, Atp2a1, Atp2a2, Atp2a3, Atp2b1, Atp2b2, Atp2b3, Atp2b4, Atp2c1, Atp2c2, Atp4a, Atp4b, Atp6ap1, Atp6v0a1, Atp6v0a2, Atp6v0a4, Atp6v0b, Atp6v0c, Atp6v0d1, Atp6v0d2, Atp6v0e, Atp6v0e2, Atp6v1a, Atp6v1b1, Atp6v1b2, Atp6v1c1, Atp6v1c2, Atp6v1d, Atp6v1e1, Atp6v1e2, Atp6v1f, Atp6v1g1, Atp6v1g2, Atp6v1g3, Atp6v1h, Atp7a, Atp7b, Atp8a1, Atp8a2, Atp8b1, Atp8b2, Atp8b3, Atp8b4, Atp9a, Atp9b, Best1, Best2, Best3, Bsnd, Calm1, Camk2a, Camk2b, Camk2d, Camk2g, Clca1, Clca2, Clca4b, Clcn1, Clcn2, Clcn4, Clcn5, Clcn6, Clcn7, Clcnka, Clcnkb, Fkbp1b, Fxyd1, Fxyd2, Fxyd3, Fxyd4, Fxyd6, Fxyd7, G3UWD9, Lrrk1, Mcoln1, Mcoln2, Mcoln3, Nalcn, Nedd4l, Nek4, Ostm1, Pdzd11, Pln, Q5F4S8, Raf1, Rps27a, Ryr1, Ryr2, Ryr3, Scnn1a, Scnn1b, Scnn1g, Sgk1, Sgk2, Sgk3, Slc9b1, Slc9b2, Sri, Stom, Stoml3, Tcirg1, Tpcn1, Tpcn2, Trdn, Trpa1, Trpc1, Trpc3, Trpc4, Trpc4ap, Trpc5, Trpc6, Trpc7, Trpm1, Trpm2, Trpm4, Trpm5, Trpm6, Trpm7, Trpm8, Trpv1, Trpv2, Trpv3, Trpv4, Trpv5, Trpv6, Tsc22d3, Ttyh1, Ttyh2, Ttyh3, Uba52, Ubb, Ubc, Unc79, Unc80, Wwp1